# Degradation of flavonoids - Exiguobacterium acetylicum
KEGG pathway eace00946
Organism: Exiguobacterium acetylicum (Prokaryotes > Bacteria > Bacilli > Exiguobacterium)
The steps and any description are KEGG's general ones. This genome's genes are matched to them by orthology.
Class: Metabolism > Biosynthesis of other secondary metabolites

Reactions:
Daidzin => Daidzein. Daidzin + H2O <=> Daidzein + beta-D-Glucose (R13051, EC 3.2.1.21). Catalysed by beta-glucosidase: KKI46_16250; beta-glucosidase: KKI46_01930.
Genistin => Genistein. Genistin + H2O <=> Genistein + beta-D-Glucose (R13052, EC 3.2.1.21). Catalysed by beta-glucosidase: KKI46_16250; beta-glucosidase: KKI46_01930.
Isoquercitrin => Quercetin. Isoquercitrin + H2O <=> Quercetin + beta-D-Glucose (R13065, EC 3.2.1.21). Catalysed by beta-glucosidase: KKI46_16250; beta-glucosidase: KKI46_01930.
Naringenin 7-O-beta-D-glucoside => Naringenin. Naringenin 7-O-beta-D-glucoside + H2O <=> Naringenin + beta-D-Glucose (R13081, EC 3.2.1.21). Catalysed by beta-glucosidase: KKI46_16250; beta-glucosidase: KKI46_01930.
